L-tryptophan biosynthesis in Pseudomassariella vexata

Class: Amino-acid biosynthesis. Proteins placed by automatic annotation (unreviewed entries).

Sub-pathway: L-tryptophan from chorismate
Step 4 of 5: indole-3-glycerol-phosphate synthase (EC 4.1.1.48); phosphoribosylanthranilate isomerase (EC 5.3.1.24); anthranilate synthase (EC 4.1.3.27). Genes: BCR38DRAFT_437159 (A0A1Y2DWD3)
  1-(2-carboxyphenylamino)-1-deoxy-D-ribulose 5-phosphate + H(+) = (1S,2R)-1-C-(indol-3-yl)glycerol 3-phosphate + CO2 + H2O [RHEA:23476]
  N-(5-phospho-beta-D-ribosyl)anthranilate = 1-(2-carboxyphenylamino)-1-deoxy-D-ribulose 5-phosphate [RHEA:21540]
  chorismate + L-glutamine = anthranilate + pyruvate + L-glutamate + H(+) [RHEA:21732]
Step 5 of 5: tryptophan synthase (EC 4.2.1.20). Genes: BCR38DRAFT_447659 (A0A1Y2DHI2)
  (1S,2R)-1-C-(indol-3-yl)glycerol 3-phosphate + L-serine = D-glyceraldehyde 3-phosphate + L-tryptophan + H2O [RHEA:10532]
